3,8-divinyl-chlorophyllide a biosynthesis I (aerobic, light-dependent)

Organism: Camellia sinensis
Source: TeaCyc enzyme list, placed on PMN pathways by enzyme name (computationally predicted pathway/genome database)

Identifier: CHLOROPHYLL-SYN
Synonyms: light-dependent aerobic 3,8-divinyl-chlorophyllide a biosynthesis I; light-dependent aerobic chlorophyllide a biosynthesis I
Pathway class: Chlorophyllide a Biosynthesis
Linked pathways: chlorophyllide a -> chlorophyll a biosynthesis I; uroporphyrinogen-III -> tetrapyrrole biosynthesis I (from glutamate)
Evidence in the reference record: computational, experimental
References: PMID 1392602, 7889936, 20127142, 8616232

Summary (from the reference record of this pathway):
General Information: Chlorophyll is a green photosynthetic pigment found in photosynthetic plants, algae, and bacteria. Its name is derived from ancient Greek: chloros = green and phyllon = leaf. Chlorophyll absorbs mostly in the blue and, to a lesser extent, red portions of the electromagnetic spectrum, hence its intense green color. There are several variants of chlorophyll (for example, see chlorophyll cycle for the biosynthesis of chlorophyll b and bacteriochlorophyll a biosynthesis for the biosynthesis of bacteriochlorophyll a). T This pathway describes the formation of chlorophyllide a, an important intermediate in the biosynthesis of all chlorophylls. About This Pathway The biosynthetic pathway of chlorophylls begins with the condensation of eight molecules of 5-aminolevulinate (ALA, originating from L-glutamate) to uroporphyrinogen-III, the first cyclic tetrapyrrole (see tetrapyrrole biosynthesis I (from glutamate)). This compound is then sequentially converted to protoporphyrin IX, which is the branch-point intermediate to hemes and chlorophylls. The incorporation of Mg2+ into protoporphyrin IX occurs at the next step, resulting in the formation of Mg-protoporphyrin (MgP). A methyl transferase subsequently converts MgP into magnesium-protoporphyrin IX 13-monomethyl ester (MgPMME), which is the substrate for a cyclase reaction, involving molecular oxygen. The cyclase forms 3,8-divinyl protochlorophyllide a, an intermediate that contains a fifth ring (ring E), characteristic of all chlorophylls. Finally, a combined action by 3,8-divinyl protochlorophyllide a 8-vinyl-reductase (NADPH) and protochlorophyllide oxidoreductase results in the light-dependent formation of chlorophyllide a. This biosynthetic pathway, which occurs in all aerobic photosynthetic organisms, has been described through genetic analysis of bacterial mutants and in vitro reconstitution of individual reactions [PMID 9442890, 12242396, 14617630].

Reactions in order:
1. uroporphyrinogen-III + 4 H+ => coproporphyrinogen III + 4 CO2 (EC 4.1.1.37; UROGENDECARBOX-RXN)
   enzyme: uroporphyrinogen decarboxylase, encoded by CSS0001230, CSS0004968, CSS0044621
2. coproporphyrinogen III + dioxygen + 2 H+ => protoporphyrinogen IX + 2 CO2 + 2 H2O (EC 1.3.3.3; RXN0-1461)
   enzyme: coproporphyrinogen III oxidase, encoded by CSS0041680, CSS0003887
3. protoporphyrinogen IX + 3 dioxygen => protoporphyrin IX + 3 hydrogen peroxide (EC 1.3.3.4; PROTOPORGENOXI-RXN)
   enzyme: protoporphyrinogen oxidase, encoded by CSS0020188, CSS0022330, CSS0007697
4. ATP + protoporphyrin IX + Mg2+ + H2O => 3 H+ + Mg-protoporphyrin + phosphate + ADP (EC 6.6.1.1; RXN1F-20)
   enzyme: magnesium chelatase, encoded by CSS0001499, CSS0004540, CSS0026907, CSS0048252, CSS0016317
5. S-adenosyl-L-methionine + Mg-protoporphyrin => S-adenosyl-L-homocysteine + magnesium-protoporphyrin IX 13-monomethyl ester (EC 2.1.1.11; RXN-MG-PROTOPORPHYRIN-METHYLESTER-SYN)
   enzyme: S-adenosyl-L-methionine:Mg-protoporphyrin IX methyltransferase, encoded by CSS0004907
6. magnesium-protoporphyrin IX 13-monomethyl ester + dioxygen + NADPH + H+ => 131-hydroxy-magnesium-protoporphyrin IX 13-monomethyl ester + NADP+ + H2O (EC 1.14.13.81; RXN-5282)
   no enzyme is linked to this step in the database
7. 131-hydroxy-magnesium-protoporphyrin IX 13-monomethyl ester + NADPH + H+ + dioxygen => 131-oxo-magnesium-protoporphyrin IX 13-monomethyl ester + NADP+ + 2 H2O (EC 1.14.13.81; RXN-5283)
   no enzyme is linked to this step in the database
8. 131-oxo-magnesium-protoporphyrin IX 13-monomethyl ester + dioxygen + NADPH => 3,8-divinyl protochlorophyllide a + NADP+ + 2 H2O (EC 1.14.13.81; RXN-5284)
   no enzyme is linked to this step in the database
9. 3,8-divinyl protochlorophyllide a + NADPH + H+ + hν => NADP+ + 3,8-divinyl chlorophyllide a (EC 1.3.1.33; RXN-5285)
   no enzyme is linked to this step in the database

Genes (14): CSS0001230, CSS0004968, CSS0044621, CSS0041680, CSS0003887, CSS0020188, CSS0022330, CSS0007697, CSS0001499, CSS0004540, CSS0026907, CSS0048252, CSS0016317, CSS0004907
